Organism: Actinocorallia herbida. Proteins placed by automatic annotation (unreviewed entries).

Sub-pathway: cob(II)yrinate a,c-diamide from precorrin-2 (aerobic route)
Step 9 of 10: hydrogenobyrinic acid a,c-diamide synthase (glutamine-hydrolyzing) (EC 6.3.5.9). Genes: cobB (EDD29_7234, A0A3N1D7L7)
  hydrogenobyrinate + 2 L-glutamine + 2 ATP + 2 H2O = hydrogenobyrinate a,c-diamide + 2 L-glutamate + 2 ADP + 2 phosphate + 2 H(+) [RHEA:12544]

Sub-pathway: cob(II)yrinate a,c-diamide from sirohydrochlorin (anaerobic route)
Step 6 of 10: cobalt-precorrin-5B (C(1))-methyltransferase (EC 2.1.1.195). Genes: cbiD (EDD29_6445, A0A3N1D5N8)
  Co-precorrin-5B + S-adenosyl-L-methionine = Co-precorrin-6A + S-adenosyl-L-homocysteine [RHEA:26285]

Sub-pathway: adenosylcobalamin from cob(II)yrinate a,c-diamide
Step 2 of 7: corrinoid adenosyltransferase (EC 2.5.1.17). Genes: EDD29_7560 (A0A3N1D8M6)
  2 cob(II)alamin + reduced [electron-transfer flavoprotein] + 2 ATP = 2 adenosylcob(III)alamin + 2 triphosphate + oxidized [electron-transfer flavoprotein] + 3 H(+) [RHEA:28671]
  2 cob(II)yrinate a,c diamide + reduced [electron-transfer flavoprotein] + 2 ATP = 2 adenosylcob(III)yrinate a,c-diamide + 2 triphosphate + oxidized [electron-transfer flavoprotein] + 3 H(+) [RHEA:11528]
Step 5 of 7: adenosylcobinamide-phosphate guanylyltransferase (EC 2.7.7.62); adenosylcobinamide kinase (EC 2.7.1.156). Genes: EDD29_1319 (A0A3N1CR76)
  adenosylcob(III)inamide phosphate + GTP + H(+) = adenosylcob(III)inamide-GDP + diphosphate [RHEA:22712]
  adenosylcob(III)inamide + ATP = adenosylcob(III)inamide phosphate + ADP + H(+) [RHEA:15769]
  adenosylcob(III)inamide + GTP = adenosylcob(III)inamide phosphate + GDP + H(+) [RHEA:15765]
Step 7 of 7: adenosylcobinamide-GDP ribazoletransferase (EC 2.7.8.26). Genes: cobS (EDD29_1318, A0A3N1CR81)
  alpha-ribazole 5'-phosphate + adenosylcob(III)inamide-GDP = adenosylcob(III)alamin 5'-phosphate + GMP + H(+) [RHEA:23560]
  alpha-ribazole + adenosylcob(III)inamide-GDP = adenosylcob(III)alamin + GMP + H(+) [RHEA:16049]

Not placed at a step:
Other members. Genes: EDD29_6444 (A0A3N1D5E2), EDD29_6446 (A0A3N1D5E9), EDD29_6448 (A0A3N1D5L6), EDD29_6447 (A0A3N1D6M4), EDD29_7231 (A0A3N1D7N1), cobD (EDD29_7249, A0A3N1D7Q0), EDD29_7233 (A0A3N1D7R3), cobQ (EDD29_7248, A0A3N1D7S8)

Pathway: adenosylcobalamin biosynthesis (cofactor biosynthesis) in Actinocorallia herbida.
